EMBL GEMs Desulfonatronovibrio magnus AHT22: Pentose phosphate pathway
Organism: Desulfonatronovibrio magnus AHT22
7 reactions and 7 genes.
The model file names no subsystems; reactions are grouped by the subsystem or pathway that their identifiers have in BiGG, VMH, KEGG or MetaCyc, so a group may be only a fragment of its pathway.

1. Ribose-5-phosphate isomerase (RPI), EC 5.3.1.6
   Alpha-D-Ribose 5-phosphate ⇌ D-Ribulose 5-phosphate  (cytosol)
   Genes: WP_045214884.1

2. Ribulose 5-phosphate 3-epimerase (RPE), EC 5.1.3.1
   D-Ribulose 5-phosphate ⇌ D-Xylulose 5-phosphate  (cytosol)
   Genes: WP_045213579.1

3. Transketolase (TKT1), EC 2.2.1.1
   Alpha-D-Ribose 5-phosphate + D-Xylulose 5-phosphate ⇌ Glyceraldehyde 3-phosphate + Sedoheptulose 7-phosphate  (cytosol)
   Genes: WP_045215453.1 or (WP_045212446.1 and WP_045212507.1)

4. Transaldolase (TALA), EC 2.2.1.2
   Glyceraldehyde 3-phosphate + Sedoheptulose 7-phosphate ⇌ D-Erythrose 4-phosphate + D-Fructose 6-phosphate  (cytosol)
   Genes: WP_045211324.1

5. Transketolase (TKT2), EC 2.2.1.1
   D-Erythrose 4-phosphate + D-Xylulose 5-phosphate ⇌ D-Fructose 6-phosphate + Glyceraldehyde 3-phosphate  (cytosol)
   Genes: WP_045215453.1 or (WP_045212446.1 and WP_045212507.1)

6. Phosphofructokinase (s7p) (PFK_3), EC 2.7.1.11
   ATP + Sedoheptulose 7-phosphate → ADP + H+ + Sedoheptulose 1,7-bisphosphate  (cytosol)

7. Sedoheptulose-bisphosphatase (SBP), EC 3.1.3.37
   H2O + Sedoheptulose 1,7-bisphosphate → Phosphate + Sedoheptulose 7-phosphate  (cytosol)
   Genes: WP_045215715.1

Genes: WP_045213579.1, WP_045214884.1, WP_045215715.1, WP_045211324.1, WP_045215453.1, WP_045212446.1, WP_045212507.1